Organism: Mus musculus (translated from human by orthology)
Evidence: text mining, prediction, high-throughput screens or automatic expansion of pathway diagrams; not curated as such by hand

Text-mined or predicted regulation:
- Crx (Cone-rod homeobox protein) induces transcription of [this gene product] [ExTRI; PMID 11468275, 18927113, 21392589, 23565263]
- Atoh7 (Transcription factor Atoh7) induces transcription of [this gene product] [ExTRI; PMID 15342472, 21441919]
- Hes1 (Transcription factor HES-1) induces transcription of [this gene product] [ExTRI; PMID 19272428]
- Hif1a (Hypoxia-inducible factor 1-alpha) induces transcription of [this gene product] [ExTRI; PMID 20237864]
- Neurod1 (Neurogenic differentiation factor 1) induces transcription of [this gene product] [ExTRI; PMID 19272428]
- Nr2e3 (Photoreceptor-specific nuclear receptor) induces transcription of [this gene product] [ExTRI; PMID 18763016]
- Pitx2 (Pituitary homeobox 2) induces transcription of [this gene product] [ExTRI; PMID 18927113]
- Pou4f1 (POU domain, class 4, transcription factor 1) induces transcription of [this gene product] [ExTRI; PMID 15968082]
- Prdm1 (PR domain zinc finger protein 1) induces transcription of [this gene product] [ExTRI; PMID 20463215]
- Rara (Retinoic acid receptor alpha) induces transcription of [this gene product] [ExTRI; PMID 18326047]
- Transcription factors without a cited paper, each regulates transcription of [this gene product]: Egr1, Esr1, Fos, Foxa1, Gata2, Stat1 [PAZAR, DoRothEA confidence D]

Target: Prph2
Identifier: P15499
Protein name: Peripherin-2